Tetrahydrofolate interconversion in Flavobacterium microcysteis

Class: One-carbon metabolism. Proteins placed by automatic annotation (unreviewed entries).

Member: glycine hydroxymethyltransferase (EC 2.1.2.1). Genes: glyA (FJA49_01785, A0A501QI59)
  (6R)-5,10-methylene-5,6,7,8-tetrahydrofolate + glycine + H2O = (6S)-5,6,7,8-tetrahydrofolate + L-serine [RHEA:15481]
Member: methylenetetrahydrofolate reductase (NADH) (EC 1.5.1.54); methylenetetrahydrofolate reductase [NAD(P)H] (EC 1.5.1.20). Genes: metF (FJA49_09230, A0A501Q8F8)
  (6S)-5-methyl-5,6,7,8-tetrahydrofolate + NAD(+) = (6R)-5,10-methylene-5,6,7,8-tetrahydrofolate + NADH + H(+) [RHEA:19821]
Member: methylenetetrahydrofolate dehydrogenase (NADP(+)) (EC 1.5.1.5); methenyltetrahydrofolate cyclohydrolase (EC 3.5.4.9). Genes: folD (FJA49_16960, A0A501Q0B8)
  (6R)-5,10-methylene-5,6,7,8-tetrahydrofolate + NADP(+) = (6R)-5,10-methenyltetrahydrofolate + NADPH [RHEA:22812]
  (6R)-5,10-methenyltetrahydrofolate + H2O = (6R)-10-formyltetrahydrofolate + H(+) [RHEA:23700]
